Lipoprotein biosynthesis (N-acyl transfer) in Glycomyces sambucus

Class: Protein modification. Proteins placed by automatic annotation (unreviewed entries).

Member: apolipoprotein N-acyltransferase (EC 2.3.1.269). Genes: lnt (SAMN05216298_1336, A0A1G9EQI6)
  N-terminal S-1,2-diacyl-sn-glyceryl-L-cysteinyl-[lipoprotein] + a glycerophospholipid = N-acyl-S-1,2-diacyl-sn-glyceryl-L-cysteinyl-[lipoprotein] + a 2-acyl-sn-glycero-3-phospholipid + H(+) [RHEA:48228]
